A KEGG organism pathway
Organism: Colwellia psychrerythraea (Prokaryotes > Bacteria > other Gammaproteobacteria > Colwellia)
Projected from a reference pathway through KEGG orthologs, so not all of it need apply to this organism.

Reaction sequence 1
Step 1: UMP <=> UDP. ATP + UMP <=> ADP + UDP (R00158, EC 2.7.4.22). Catalysed by uridylate kinase: pyrH (CPS_1555).
Step 2: UDP <=> UTP. ATP + UDP <=> ADP + UTP (R00156, EC 2.7.4.6). Catalysed by nucleoside-diphosphate kinase: ndk (CPS_4256).
Step 3: UTP => CTP. ATP + UTP + Ammonia <=> ADP + Orthophosphate + CTP (R00571, EC 6.3.4.2). Catalysed by CTP synthase: pyrG (CPS_4108). Alternatively: ATP + UTP + L-Glutamine + H2O <=> ADP + Orthophosphate + CTP + L-Glutamate (R00573, EC 6.3.4.2). Catalysed by CTP synthase: pyrG.
Step 4: CTP <=> CDP. ATP + CDP <=> ADP + CTP (R00570, EC 2.7.4.6). Catalysed by nucleoside-diphosphate kinase: ndk.

Reaction sequence 2
Step 1: ADP => dADP. dADP + Thioredoxin disulfide + H2O <=> Thioredoxin + ADP (R02017, EC 1.17.4.1). Catalysed by ribonucleoside-diphosphate reductase alpha chain: nrdA (CPS_2328); ribonucleoside-diphosphate reductase beta chain: nrdB (CPS_2327).
Step 2: dADP => dATP. ATP + dADP <=> ADP + dATP (R01137, EC 2.7.4.6). Catalysed by nucleoside-diphosphate kinase: ndk.
Step 3: New starting compound: GDP => dGDP. dGDP + Thioredoxin disulfide + H2O <=> GDP + Thioredoxin (R02019, EC 1.17.4.1). Catalysed by ribonucleoside-diphosphate reductase alpha chain: nrdA; ribonucleoside-diphosphate reductase beta chain: nrdB.
Step 4: dGDP => dGTP. ATP + dGDP <=> ADP + dGTP (R01857, EC 2.7.4.6). Catalysed by nucleoside-diphosphate kinase: ndk.
Step 5: New starting compound: CDP => dCDP. dCDP + Thioredoxin disulfide + H2O <=> Thioredoxin + CDP (R02024, EC 1.17.4.1). Catalysed by ribonucleoside-diphosphate reductase alpha chain: nrdA; ribonucleoside-diphosphate reductase beta chain: nrdB.
Step 6: dCDP <=> dCTP. ATP + dCDP <=> ADP + dCTP (R02326, EC 2.7.4.6). Catalysed by nucleoside-diphosphate kinase: ndk.
Step 7: New starting compound: UDP => dUDP. dUDP + Thioredoxin disulfide + H2O <=> Thioredoxin + UDP (R02018, EC 1.17.4.1). Catalysed by ribonucleoside-diphosphate reductase alpha chain: nrdA; ribonucleoside-diphosphate reductase beta chain: nrdB.
Step 8: dUDP <=> dUTP. ATP + dUDP <=> ADP + dUTP (R02331, EC 2.7.4.6). Catalysed by nucleoside-diphosphate kinase: ndk.

Reaction sequence 3
Step 1: L-Glutamine => Carbamoyl phosphate. 2 ATP + L-Glutamine + HCO3- + H2O <=> 2 ADP + Orthophosphate + L-Glutamate + Carbamoyl phosphate (R00575, EC 6.3.5.5). Catalysed by carbamoyl-phosphate synthase large subunit: carB (CPS_3458); carbamoyl-phosphate synthase small subunit: carA (CPS_3459).
Step 2: Carbamoyl phosphate => N-Carbamoyl-L-aspartate. Carbamoyl phosphate + L-Aspartate <=> Orthophosphate + N-Carbamoyl-L-aspartate (R01397, EC 2.1.3.2). Catalysed by aspartate carbamoyltransferase catalytic subunit: pyrB (CPS_4628).
Step 3: N-Carbamoyl-L-aspartate <=> (S)-Dihydroorotate. (S)-Dihydroorotate + H2O <=> N-Carbamoyl-L-aspartate (R01993, EC 3.5.2.3). Catalysed by dihydroorotase: pyrC (CPS_2613).
Step 4: (S)-Dihydroorotate <=> Orotate. (S)-Dihydroorotate + Quinone <=> Orotate + Hydroquinone (R01868, EC 1.3.5.2). Catalysed by dihydroorotate dehydrogenase: pyrD (CPS_2800).
Step 5: Orotate + 5-Phospho-alpha-D-ribose 1-diphosphate <=> Orotidine 5'-phosphate. Orotidine 5'-phosphate + Diphosphate <=> Orotate + 5-Phospho-alpha-D-ribose 1-diphosphate (R01870, EC 2.4.2.10). Catalysed by orotate phosphoribosyltransferase: pyrE (CPS_0113).
Step 6: Orotidine 5'-phosphate => UMP. Orotidine 5'-phosphate <=> UMP + CO2 (R00965, EC 4.1.1.23). Catalysed by orotidine-5'-phosphate decarboxylase: pyrF (CPS_2339).

Reaction sequence 4 (genes listed for only part of it)
Step 1: UDP => dUDP. Reaction R02018 (nrdA, nrdB), as in step 7 of reaction sequence 2.
Step 2: dUDP <=> dUTP. Reaction R02331 (ndk), as in step 8 of reaction sequence 2.
Step 3: dUTP => dUMP. Reaction R02100. No gene is listed for this step.
Step 4: dUMP => dTMP. dUMP + 5,10-Methylenetetrahydrofolate <=> Dihydrofolate + dTMP (R02101, EC 2.1.1.45). Catalysed by thymidylate synthase: thyA (CPS_3621).
Step 5: dTMP => dTDP. ATP + dTMP <=> ADP + dTDP (R02094, EC 2.7.4.9). Catalysed by dTMP kinase: tmk (CPS_2302).
Step 6: dTDP <=> dTTP. ATP + dTDP <=> ADP + dTTP (R02093, EC 2.7.4.6). Catalysed by nucleoside-diphosphate kinase: ndk.

Reaction sequence 5 (genes listed for only part of it)
Step 1: Uracil <=> 5,6-Dihydrouracil. Reaction R00978 or R00977. No gene is listed for this step.
Step 2: 5,6-Dihydrouracil <=> 3-Ureidopropionate. 5,6-Dihydrouracil + H2O <=> 3-Ureidopropionate (R02269, EC 3.5.2.2). Catalysed by dihydropyrimidinase: dht (CPS_4055).
Step 3: 3-Ureidopropionate => beta-Alanine. 3-Ureidopropionate + H2O <=> beta-Alanine + CO2 + Ammonia (R00905, EC 3.5.1.6). Catalysed by beta-ureidopropionase / N-carbamoyl-L-amino-acid hydrolase: CPS_4042.
Step 4: New starting compound: Thymine <=> (R)-5,6-Dihydrothymine. Reaction R01415 or R11026. No gene is listed for this step.
Step 5: (R)-5,6-Dihydrothymine <=> (R)-3-Ureidoisobutyrate. (R)-5,6-Dihydrothymine + H2O <=> (R)-3-Ureidoisobutyrate (R03055, EC 3.5.2.2). Catalysed by dihydropyrimidinase: dht.
Step 6: (R)-3-Ureidoisobutyrate => (R)-3-Amino-2-methylpropanoate. (R)-3-Ureidoisobutyrate + H2O <=> (R)-3-Amino-2-methylpropanoate + CO2 + Ammonia (R04666, EC 3.5.1.6). Catalysed by beta-ureidopropionase / N-carbamoyl-L-amino-acid hydrolase: CPS_4042.

Further reactions
* Uracil => UMP. UMP + Diphosphate <=> Uracil + 5-Phospho-alpha-D-ribose 1-diphosphate (R00966, EC 2.4.2.9). Catalysed by uracil phosphoribosyltransferase: upp (CPS_4319).
* UMP => Uridine. UMP + H2O <=> Uridine + Orthophosphate (R00963, EC 3.1.3.5). Catalysed by 5'/3'-nucleotidase: surE (CPS_1075).
* Uridine => UMP. ATP + Uridine <=> ADP + UMP (R00964, EC 2.7.1.48). Catalysed by uridine kinase: udk (CPS_1974).
* UMP => Uracil. UMP + H2O <=> Uracil + D-Ribose 5-phosphate (R12955, EC 3.2.2.10). Catalysed by pyrimidine/purine-5'-nucleotide nucleosidase: CPS_3537.
* Uridine => UMP. UTP + Uridine <=> UDP + UMP (R00967). Catalysed by uridine kinase: udk.
* Uridine => UMP. GTP + Uridine <=> GDP + UMP (R00968, EC 2.7.1.48). Catalysed by uridine kinase: udk.
* Uridine => UMP. ITP + Uridine <=> IDP + UMP (R00970). Catalysed by uridine kinase: udk.
* Uridine <=> Uracil. Uridine + Orthophosphate <=> Uracil + alpha-D-Ribose 1-phosphate (R01876, EC 2.4.2.2). Catalysed by purine/pyrimidine-nucleoside phosphorylase: CPS_4838.
* Uridine => UMP. dGTP + Uridine <=> dGDP + UMP (R01880). Catalysed by uridine kinase: udk.
* Uridine => UMP. dTTP + Uridine <=> dTDP + UMP (R02097). Catalysed by uridine kinase: udk.
* Uridine => UMP. dCTP + Uridine <=> dCDP + UMP (R02327). Catalysed by uridine kinase: udk.
* Uridine => UMP. dUTP + Uridine <=> dUDP + UMP (R02332). Catalysed by uridine kinase: udk.
* dUMP => dUDP. ATP + dUMP <=> ADP + dUDP (R02098, EC 2.7.4.9). Catalysed by dTMP kinase: tmk.
* dUMP => Deoxyuridine. dUMP + H2O <=> Deoxyuridine + Orthophosphate (R02102, EC 3.1.3.5, 3.1.3.89). Catalysed by 5'/3'-nucleotidase: surE; 5'-deoxynucleotidase: CPS_3233.
* Deoxyuridine => dUMP. ATP + Deoxyuridine <=> ADP + dUMP (R02099, EC 2.7.1.21). Catalysed by thymidine kinase: tdk (CPS_1971).
* Deoxyuridine <=> Uracil. Deoxyuridine + Orthophosphate <=> Uracil + 2-Deoxy-D-ribose 1-phosphate (R02484, EC 2.4.2.4). Catalysed by thymidine phosphorylase: deoA (CPS_1970).
* dTMP => Thymidine. dTMP + H2O <=> Thymidine + Orthophosphate (R01569, EC 3.1.3.5, 3.1.3.89). Catalysed by 5'/3'-nucleotidase: surE; 5'-deoxynucleotidase: CPS_3233.
* Thymidine => dTMP. ATP + Thymidine <=> ADP + dTMP (R01567, EC 2.7.1.21). Catalysed by thymidine kinase: tdk.
* dTMP => Thymine. dTMP + H2O <=> Thymine + 2-Deoxy-D-ribose 1-phosphate (R12956, EC 3.2.2.10). Catalysed by pyrimidine/purine-5'-nucleotide nucleosidase: CPS_3537.
* Thymidine <=> Thymine + 2-Deoxy-D-ribose 1-phosphate. Thymidine + Orthophosphate <=> Thymine + 2-Deoxy-D-ribose 1-phosphate (R01570, EC 2.4.2.2, 2.4.2.4). Catalysed by thymidine phosphorylase: deoA; purine/pyrimidine-nucleoside phosphorylase: CPS_4838.
* dTTP => dTMP. dTTP + H2O <=> dTMP + Diphosphate (R11323, EC 3.6.1.9, 3.6.1.-). Catalysed by nucleoside triphosphate diphosphatase: CPS_4114; nucleoside triphosphate pyrophosphatase: maf2 (CPS_4557).
* UTP => UMP. UTP + H2O <=> UMP + Diphosphate (R00662, EC 3.6.1.9, 3.6.1.-). Catalysed by nucleoside triphosphate diphosphatase: CPS_4114; nucleoside triphosphate pyrophosphatase: maf2; UTP pyrophosphatase: CPS_3293.
* UTP => dUTP. UTP + Formate <=> dUTP + CO2 + H2O (R11635, EC 1.1.98.6). Catalysed by ribonucleoside-triphosphate reductase (formate): CPS_0092.
* CTP => CMP. CTP + H2O <=> CMP + Diphosphate (R00515, EC 3.6.1.9, 3.6.1.-). Catalysed by nucleoside triphosphate diphosphatase: CPS_4114; nucleoside triphosphate pyrophosphatase: maf2.
* CMP => Cytosine. CMP + H2O <=> Cytosine + D-Ribose 5-phosphate (R00510, EC 3.2.2.10). Catalysed by pyrimidine/purine-5'-nucleotide nucleosidase: CPS_3537.
* Cytosine <=> Cytidine. Cytidine + Orthophosphate <=> Cytosine + alpha-D-Ribose 1-phosphate (R02296, EC 2.4.2.2). Catalysed by purine/pyrimidine-nucleoside phosphorylase: CPS_4838.
* Cytidine => CMP. ATP + Cytidine <=> ADP + CMP (R00513, EC 2.7.1.48). Catalysed by uridine kinase: udk.
* CMP => Cytidine. CMP + H2O <=> Cytidine + Orthophosphate (R00511, EC 3.1.3.5). Catalysed by 5'/3'-nucleotidase: surE.
* Cytidine => CMP. UTP + Cytidine <=> UDP + CMP (R00516). Catalysed by uridine kinase: udk.
* CMP <=> CDP. ATP + CMP <=> ADP + CDP (R00512, EC 2.7.4.25). Catalysed by CMP/dCMP kinase: cmk (CPS_2334).
* dCMP => Deoxycytidine. dCMP + H2O <=> Deoxycytidine + Orthophosphate (R01664, EC 3.1.3.5, 3.1.3.89). Catalysed by 5'/3'-nucleotidase: surE; 5'-deoxynucleotidase: CPS_3233.
* dCMP <=> dCDP. ATP + dCMP <=> ADP + dCDP (R01665, EC 2.7.4.25). Catalysed by CMP/dCMP kinase: cmk.
* 2'-Deoxy-5-hydroxymethylcytidine-5'-diphosphate => 2'-Deoxy-5-hydroxymethylcytidine-5'-triphosphate. 2'-Deoxy-5-hydroxymethylcytidine-5'-diphosphate + ATP <=> 2'-Deoxy-5-hydroxymethylcytidine-5'-triphosphate + ADP (R00139, EC 2.7.4.6). Catalysed by nucleoside-diphosphate kinase: ndk.
* Deoxycytidine => Deoxyuridine. Deoxycytidine + H2O <=> Deoxyuridine + Ammonia (R02485, EC 3.5.4.5). Catalysed by cytidine deaminase: cdd (CPS_1969).
* dCTP => dUTP. dCTP + H2O <=> dUTP + Ammonia (R02325, EC 3.5.4.13). Catalysed by dCTP deaminase: dcd (CPS_2837).
* Cytidine => CMP. GTP + Cytidine <=> GDP + CMP (R00517, EC 2.7.1.48). Catalysed by uridine kinase: udk.
* Cytidine => CMP. dATP + Cytidine <=> dADP + CMP (R01548). Catalysed by uridine kinase: udk.
* Cytidine => Uridine. Cytidine + H2O <=> Uridine + Ammonia (R01878, EC 3.5.4.5). Catalysed by cytidine deaminase: cdd.
* Cytidine => CMP. dGTP + Cytidine <=> dGDP + CMP (R02091). Catalysed by uridine kinase: udk.
* Cytidine => CMP. dCTP + Cytidine <=> dCDP + CMP (R02371). Catalysed by uridine kinase: udk.
* Cytidine => CMP. dUTP + Cytidine <=> dUDP + CMP (R02372). Catalysed by uridine kinase: udk.
* CTP => dCTP. CTP + Formate <=> dCTP + CO2 + H2O (R11636, EC 1.1.98.6). Catalysed by ribonucleoside-triphosphate reductase (formate): CPS_0092.
* 3'-UMP => Uridine. 3'-UMP + H2O <=> Uridine + Orthophosphate (R01877, EC 3.1.3.6). Catalysed by 5'/3'-nucleotidase: surE.
* 3'-CMP => Cytidine. 3'-CMP + H2O <=> Cytidine + Orthophosphate (R02370, EC 3.1.3.6). Catalysed by 5'/3'-nucleotidase: surE.

Name of this pathway: Pyrimidine metabolism - Colwellia psychrerythraea
KEGG pathway cps00240
Class: Metabolism > Nucleotide metabolism

Modules complete in this genome
* Pyrimidine ribonucleotide biosynthesis, UMP => UDP/UTP,CDP/CTP (M00052)
* Deoxyribonucleotide biosynthesis, ADP/GDP/CDP/UDP => dATP/dGTP/dCTP/dUTP (M00053)
